A KEGG organism pathway
Organism: Helicobacter bilis (Prokaryotes > Bacteria > Campylobacterota > Helicobacter)
Projected from a reference pathway through KEGG orthologs, so not all of it need apply to this organism.

[Genes]
  XJ32_09665: recombination and DNA strand exchange inhibitor protein [K07456]
  XJ32_05200: ATP-dependent DNA helicase [K03657; EC 5.6.2.4]
  XJ32_02225: ATP-dependent DNA helicase [K03657; EC 5.6.2.4]
  XJ32_09780: exodeoxyribonuclease VII large subunit [K03601; EC 3.1.11.6]
  XJ32_02340: hypothetical protein [K03602; EC 3.1.11.6]
  XJ32_10460: single-stranded DNA exonuclease RecJ [K07462; EC 3.1.-.-]
  XJ32_00205: single-stranded DNA-binding protein [K03111]
  XJ32_07955: DNA polymerase III subunit alpha [K02337; EC 2.7.7.7]
  XJ32_04770: DNA polymerase III subunit beta [K02338; EC 2.7.7.7]
  XJ32_10115: DNA polymerase III subunit gamma/tau [K02343; EC 2.7.7.7]
  XJ32_00195: DNA polymerase III subunit delta [K02340; EC 2.7.7.7]
  XJ32_01950: DNA polymerase III subunit delta [K02341; EC 2.7.7.7]
  XJ32_02335: DNA polymerase III subunit epsilon [K02342; EC 2.7.7.7]
  XJ32_07650: NAD-dependent DNA ligase LigA [K01972; EC 6.5.1.2]
  XJ32_05740: DNA adenine methylase [K06223; EC 2.1.1.72]
  XJ32_01020: modification methylase [K06223; EC 2.1.1.72]

Name of this pathway: Mismatch repair - Helicobacter bilis
KEGG pathway hbl03430
Class: Genetic Information Processing > Replication and repair
